MapMan bin: RNA processing > organelle machinery > RNA modification > C-to-U RNA editing > RNA editing factor (ORRM)
Species: Vaccinium macrocarpon
Database: MapMan bin assignment (PLAZA 5.0)
Identifier: 16.11.3.3.2
Parent bin: RNA processing > organelle machinery > RNA modification > C-to-U RNA editing

Genes assigned to this bin (6):
- vmacro00439
- vmacro05633
- vmacro09598
- vmacro16494
- vmacro17611
- vmacro22763
